EMBL GEMs Pedobacter nyackensis DSM 19625: Cysteine Metabolism
Organism: Pedobacter nyackensis DSM 19625
13 reactions and 16 genes.
The model file names no subsystems; reactions are grouped by the subsystem or pathway that their identifiers have in BiGG, VMH, KEGG or MetaCyc, so a group may be only a fragment of its pathway.

1. Alanyl aminopeptidase (cys-gly), EC 3.4.13.18
   Cys-Gly + H2O → L-Cysteine + Glycine  (cytosol)
   Genes: WP_084287035.1 or WP_084291136.1 or WP_084292323.1

2. Cysteine synthase  Thiosulfate, EC 2.5.1.47, 2.5.1.49, 4.2.99.8
   O-Acetyl-L-serine + Reduced thioredoxin + Thiosulfate ⇌ Acetate + L-Cysteine + H+ + Sulfite + Oxidized thioredoxin  (cytosol)
   Genes: WP_084292282.1

3. Cysteine Desulfhydrase, EC 4.4.1.8
   L-Cysteine + H2O → Hydrogen sulfide + Ammonium + Pyruvate  (cytosol)
   Genes: WP_084286677.1 or WP_084287089.1 or WP_084289238.1

4. Cysteine synthase, EC 2.5.1.65
   O-Acetyl-L-serine + Hydrogen sulfide → Acetate + L-Cysteine + H+  (cytosol)
   Genes: WP_084291138.1 or WP_084292282.1

5. Cysteine desulfurase
   L-Cysteine → L-Alanine + Sulfur  (cytosol)
   Genes: WP_084292323.1

6. Cysteine transaminase, EC 2.6.1.3
   2-Oxoglutarate + L-Cysteine ⇌ L-Glutamate + Mercaptopyruvate  (cytosol)
   Genes: WP_084287314.1

7. Cysteine synthase, EC 2.5.1.47, 2.5.1.65
   O-Acetyl-L-serine + Hydrogen sulfide → Acetate + L-Cysteine  (cytosol)
   Genes: WP_084292282.1

8. Sulfate adenyltransferase, EC 2.7.7.4
   ATP + GTP + H2O + Sulfate → Adenosine 5'-phosphosulfate + GDP + Phosphate + Diphosphate  (cytosol)
   Genes: WP_084290896.1 or (WP_084290050.1 and WP_084290051.1)

9. Adenylyl-sulfate kinase, EC 2.7.1.25
   Adenosine 5'-phosphosulfate + ATP → ADP + H+ + 3'-Phosphoadenylyl sulfate  (cytosol)
   Genes: WP_084289781.1 or (WP_084290050.1 and WP_084290051.1)

10. Phosphoadenylyl-sulfate reductase (thioredoxin), EC 1.8.4.8
   3'-Phosphoadenylyl sulfate + Reduced thioredoxin → 2 H+ + Adenosine 3',5'-bisphosphate + Sulfite + Oxidized thioredoxin  (cytosol)
   Genes: WP_073232517.1

11. 3',5'-bisphosphate nucleotidase, EC 3.1.3.7
   H2O + Adenosine 3',5'-bisphosphate → AMP + Phosphate  (cytosol)
   Genes: WP_084289439.1

12. Serine O-acetyltransferase, EC 2.3.1.30
   Acetyl-CoA + L-Serine ⇌ O-Acetyl-L-serine + Coenzyme A  (cytosol)
   Genes: WP_084291137.1

13. O-acetyl-L-serine sulfhydrylase, EC 2.5.1.47
   O-Acetyl-L-serine + Thiosulfate → Acetate + S-Sulfo-L-cysteine  (cytosol)
   Genes: WP_084291138.1 or WP_084292282.1